(R)-mevalonate biosynthesis in Halorubrum distributum JCM 9100

Class: Metabolic intermediate biosynthesis. Proteins placed by automatic annotation (unreviewed entries).

Sub-pathway: (R)-mevalonate from acetyl-CoA
Step 3 of 3: hydroxymethylglutaryl-CoA reductase (NADPH) (EC 1.1.1.34). Genes: C465_01239 (M0F0E4)
  (R)-mevalonate + 2 NADP(+) + CoA = (3S)-3-hydroxy-3-methylglutaryl-CoA + 2 NADPH + 2 H(+) [RHEA:15989]
